Glycerolipid metabolism - Paremcibacter congregatus
KEGG pathway ecog00561
Organism: Paremcibacter congregatus (Prokaryotes > Bacteria > Alphaproteobacteria > Paremcibacter)
Projected from a reference pathway through KEGG orthologs, so not all of it need apply to this organism.
Class: Metabolism > Lipid metabolism

[Reactions]
* 1-Acyl-sn-glycerol 3-phosphate => Phosphatidate. Phosphatidate + CoA <=> 1-Acyl-sn-glycerol 3-phosphate + Acyl-CoA (R02241, EC 2.3.1.51). Catalysed by 1-acyl-sn-glycerol-3-phosphate acyltransferase: FIV45_00235, FIV45_15560.
* Glycerol => sn-Glycerol 3-phosphate. ATP + Glycerol <=> ADP + sn-Glycerol 3-phosphate (R00847, EC 2.7.1.30). Catalysed by glycerol kinase: glpK (FIV45_00880).
* Acyl phosphate + sn-Glycerol 3-phosphate => 1-Acyl-sn-glycerol 3-phosphate. Acyl phosphate + sn-Glycerol 3-phosphate <=> 1-Acyl-sn-glycerol 3-phosphate + Orthophosphate (R12241, EC 2.3.1.275). Catalysed by acyl phosphate:glycerol-3-phosphate acyltransferase: plsY (FIV45_08610).
* 1,2-Diacyl-sn-glycerol => Phosphatidate. ATP + 1,2-Diacyl-sn-glycerol <=> ADP + Phosphatidate (R02240, EC 2.7.1.107). Catalysed by diacylglycerol kinase (ATP): FIV45_09315.
* D-Glyceraldehyde <=> D-Glycerate. D-Glyceraldehyde + NAD+ + H2O <=> D-Glycerate + NADH + H+ (R01752, EC 1.2.1.3). Catalysed by aldehyde dehydrogenase (NAD+): FIV45_04120.
* Acyl-[acyl-carrier protein] => Acyl phosphate. Acyl-[acyl-carrier protein] + Orthophosphate <=> Acyl phosphate + Acyl-carrier protein (R12240, EC 2.3.1.274). Catalysed by phosphate acyltransferase: plsX (FIV45_08940).
